# beta-Lactam resistance - Thermobacillus composti
KEGG pathway tco01501
Organism: Thermobacillus composti (Prokaryotes > Bacteria > Bacilli > Thermobacillus)
The steps and any description are KEGG's general ones. This genome's genes are matched to them by orthology.
Class: Human Diseases > Drug resistance: antimicrobial

Interactions and regulation (reference wiring, genes placed by orthology):
- Key: -> activation, -| inhibition, => induced expression, =| repressed expression, --- binding, -+- dissociation, ..> indirect effect, -/- lost interaction, ... state change.
- beta-Lactam antibiotics -| Theco_2215 [pbp1b]; Theco_1756 [pbp2A]; Theco_0852 [mrdA]
- beta-Lactam antibiotics -> Theco_0041 [oppA] group (Theco_0041 [oppA], Theco_0042 [oppB], Theco_0043 [oppC], Theco_0044 [oppD], Theco_0045 [oppF]) (indirect effect)
- beta-Lactam antibiotics -> Theco_1307 [blaR1]/Theco_3554 [blaR1]
- Theco_1307 [blaR1]/Theco_3554 [blaR1] -| Theco_2829 [blaI]/Theco_3553 [blaI]
- Theco_0041 [oppA] group -> Theco_1623 [nagZ] (indirect effect)
- Theco_1623 [nagZ] -| Theco_2829 [blaI]/Theco_3553 [blaI] (indirect effect)

Genes:
- Theco_1623: beta-glucosidase-like glycosyl hydrolase [K01207; EC 3.2.1.52]
- Theco_0041: ABC-type oligopeptide transport system, periplasmic component [K15580]
- Theco_0042: ABC-type dipeptide/oligopeptide/nickel transport system, permease component [K15581]
- Theco_0043: ABC-type dipeptide/oligopeptide/nickel transport system, permease component [K15582]
- Theco_0044: oligopeptide/dipeptide ABC transporter, ATP-binding protein [K15583]
- Theco_0045: oligopeptide/dipeptide ABC transporter, ATP-binding protein [K10823]
- Theco_1307: antirepressor regulating drug resistance protein [K02172]
- Theco_3554: antirepressor regulating drug resistance protein [K02172]
- Theco_2829: putative transcriptional regulator [K02171]
- Theco_3553: putative transcriptional regulator [K02171]
- Theco_2215: membrane carboxypeptidase (penicillin-binding protein) [K03693]
- Theco_1756: penicillin-binding protein, 1A family [K12555; EC 2.4.99.28, 3.4.16.4]
- Theco_0852: cell division protein FtsI/penicillin-binding protein 2 [K05515; EC 3.4.16.4]
